GDP-alpha-D-mannose biosynthesis in Anser cygnoides

Class: Nucleotide-sugar biosynthesis. Proteins placed by automatic annotation (unreviewed entries).

Sub-pathway: alpha-D-mannose 1-phosphate from D-fructose 6-phosphate
Step 1 of 2: mannose-6-phosphate isomerase (EC 5.3.1.8). Genes: MPI (A0A8B9EB98)
  D-mannose 6-phosphate = D-fructose 6-phosphate [RHEA:12356]
Step 2 of 2: phosphomannomutase (EC 5.4.2.8). Genes: ENSACDG00005017502.1 (A0A8B9EN34), PMM2 (A0A8B9IGE8)
  alpha-D-mannose 1-phosphate = D-mannose 6-phosphate [RHEA:11140]

Not placed at a step:
Other members. Genes: MPI (A0A8B9EAY9)
